Protein biosynthesis > ribosome biogenesis > large ribosomal subunit (LSU) > LSU processome > pre-60S ribosomal subunit nuclear assembly > assembly factor (NOP4)
Calamus simplicifolius, MapMan bin assignment (PLAZA 5.0)

Identifier: 17.1.2.2.1.2
Parent bin: Protein biosynthesis > ribosome biogenesis > large ribosomal subunit (LSU) > LSU processome > pre-60S ribosomal subunit nuclear assembly

Genes assigned to this bin (1):
- CALSI_Maker00043750
